Organism: Sus scrofa

Ligands in cell-cell communication lists:
NPTX1: listed by ConnectomeDB2025; inferred from the human pair; PMID 17610819
PRRT1: listed by ConnectomeDB2025; inferred from the human pair; PMID 34408636

Receptor: GRIA4